UMP biosynthesis via de novo pathway in Oceanomicrobium pacificus

Class: Pyrimidine metabolism. Proteins placed by automatic annotation (unreviewed entries).

Sub-pathway: (S)-dihydroorotate from bicarbonate
Step 1 of 3: carbamoyl-phosphate synthase (glutamine-hydrolyzing) (EC 6.3.5.5); glutaminase (EC 3.5.1.2). Genes: carA (GSH16_10950, A0A6B0TWT8)
  hydrogencarbonate + L-glutamine + 2 ATP + H2O = carbamoyl phosphate + L-glutamate + 2 ADP + phosphate + 2 H(+) [RHEA:18633]
  L-glutamine + H2O = L-glutamate + NH4(+) [RHEA:15889]
Step 1 of 3: carbamoyl-phosphate synthase (glutamine-hydrolyzing) (EC 6.3.5.5); carbamoyl-phosphate synthase (ammonia) (EC 6.3.4.16). Genes: carB (GSH16_15070, A0A6B0TVH8)
  hydrogencarbonate + L-glutamine + 2 ATP + H2O = carbamoyl phosphate + L-glutamate + 2 ADP + phosphate + 2 H(+) [RHEA:18633]
  hydrogencarbonate + NH4(+) + 2 ATP = carbamoyl phosphate + 2 ADP + phosphate + 2 H(+) [RHEA:18029]
Step 2 of 3: aspartate carbamoyltransferase (EC 2.1.3.2). Genes: pyrB (GSH16_15215, A0A6B0TZG1)
  carbamoyl phosphate + L-aspartate = N-carbamoyl-L-aspartate + phosphate + H(+) [RHEA:20013]
Step 3 of 3: dihydroorotase (EC 3.5.2.3). Genes: pyrC (GSH16_08605, A0A6B0TLU0)
  (S)-dihydroorotate + H2O = N-carbamoyl-L-aspartate + H(+) [RHEA:24296]

Sub-pathway: orotate from (S)-dihydroorotate (quinone route)
Step 1 of 1: dihydroorotate dehydrogenase (quinone) (EC 1.3.5.2). Genes: pyrD (GSH16_08025, A0A6B0TWL2)
  (S)-dihydroorotate + a quinone = orotate + a quinol [RHEA:30187]

Sub-pathway: UMP from orotate
Step 1 of 2: orotate phosphoribosyltransferase (EC 2.4.2.10). Genes: pyrE (GSH16_08600, A0A6B0TNQ8)
  orotidine 5'-phosphate + diphosphate = orotate + 5-phospho-alpha-D-ribose 1-diphosphate [RHEA:10380]
Step 2 of 2: orotidine-5'-phosphate decarboxylase (EC 4.1.1.23). Genes: pyrF (GSH16_06050, A0A6B0TKG5)
  orotidine 5'-phosphate + H(+) = UMP + CO2 [RHEA:11596]
